Cell wall organisation > cutin and suberin > cutin polyester biosynthesis > cutin synthase (CD)
Asparagus officinalis, MapMan bin assignment (PLAZA 5.0)

Identifier: 21.9.5.2
Parent bin: Cell wall organisation > cutin and suberin > cutin polyester biosynthesis

Genes assigned to this bin (4):
evm.TU.AsparagusV1_10.1869.V1.1, evm.TU.AsparagusV1_04.251.V1.1, evm.TU.AsparagusV1_07.1951.V1.1, evm.TU.AsparagusV1_01.779.V1.1
